IMP biosynthesis via salvage pathway in Streptococcus ictaluri 707-05

Class: Purine metabolism. Proteins placed by automatic annotation (unreviewed entries).

Sub-pathway: IMP from hypoxanthine
Step 1 of 1: hypoxanthine phosphoribosyltransferase (EC 2.4.2.8). Genes: hpt (STRIC_0117, G5K0J5)
  GMP + diphosphate = guanine + 5-phospho-alpha-D-ribose 1-diphosphate [RHEA:25424]
  IMP + diphosphate = hypoxanthine + 5-phospho-alpha-D-ribose 1-diphosphate [RHEA:17973]
